Predicted complex ARHGEF11-FAM124B-NAT16-TIGD3
Organism: Homo sapiens
Complex Portal accession: CPX-19792

Components:
- ARHGEF11 (Rho guanine nucleotide exchange factor 11, UniProt O15085)
- TIGD3 (Tigger transposable element-derived protein 3, UniProt Q6B0B8)
- NAT16 (Histidine N-acetyltransferase, UniProt Q8N8M0)
- FAM124B (Protein FAM124B, UniProt Q9H5Z6)

hu.MAP: huMAP3_13606.1
Evidence: machine learning method evidence used in automatic assertion (ECO:0008004)